Solute transport > carrier-mediated transport > choline transporter (CHER/CTL1)
Brassica oleracea, MapMan bin assignment (PLAZA 5.0)

Identifier: 24.2.25
Parent bin: Solute transport > carrier-mediated transport

Genes assigned to this bin (2):
- BolC5t33865H
- BolC3t17043H
